# Cell wall organisation > cellulose > cellulose-hemicellulose network assembly

Organism: Chenopodium quinoa
Source: MapMan bin assignment (MapMan store resource 546)

Cell wall organisation > cellulose > cellulose-hemicellulose network assembly > regulatory protein (CTL) (2):
aur62037102-ra, aur62042364-ra

Cell wall organisation > cellulose > cellulose-hemicellulose network assembly > regulatory protein (COB) (20):
aur62008734-ra, aur62009493-ra, aur62009494-ra, aur62015669-ra, aur62016154-ra, aur62017116-ra, aur62020534-ra, aur62023171-ra, aur62023172-ra, aur62023173-ra, aur62023174-ra, aur62025503-ra, aur62032116-ra, aur62032117-ra, aur62032120-ra, aur62032121-ra, aur62035069-ra, aur62036469-ra, aur62039659-ra, aur62039660-ra

Cell wall organisation > cellulose > cellulose-hemicellulose network assembly > regulatory protein (KOBITO) (6):
aur62030400-ra aur62026131-ra aur62030398-ra aur62026810-ra aur62037243-ra aur62024531-ra

Identifier: 21.1.2
Parent bin: Cell wall organisation > cellulose
Child terms with annotated genes: Cell wall organisation > cellulose > cellulose-hemicellulose network assembly > regulatory protein (CTL) (2); Cell wall organisation > cellulose > cellulose-hemicellulose network assembly > regulatory protein (COB) (20); Cell wall organisation > cellulose > cellulose-hemicellulose network assembly > regulatory protein (KOBITO) (6)
